MapMan bin: Vesicle trafficking > endocytic trafficking > ESCRT-mediated sorting > ESCRT-I complex > component VPS28
Species: Musa acuminata
Database: MapMan bin assignment (PLAZA 5.0)
Identifier: 22.4.1.1.2
Parent bin: Vesicle trafficking > endocytic trafficking > ESCRT-mediated sorting > ESCRT-I complex

Genes assigned to this bin (3):
- Ma10_g09150
- Ma08_g03290
- Ma10_g10040
